Organism: Myiagra hebetior. Proteins placed by automatic annotation (unreviewed entries).

Member: gamma-glutamyltransferase (EC 2.3.2.2); glutathione gamma-glutamate hydrolase (EC 3.4.19.13). Genes: Ggt1 (MYIHEB_R10423, A0A7K9JDY7)
  an N-terminal (5-L-glutamyl)-[peptide] + an alpha-amino acid = 5-L-glutamyl amino acid + an N-terminal L-alpha-aminoacyl-[peptide] [RHEA:23904]
  glutathione + H2O = L-cysteinylglycine + L-glutamate [RHEA:28807]
  an S-substituted glutathione + H2O = an S-substituted L-cysteinylglycine + L-glutamate [RHEA:59468]
Member: glutathione gamma-glutamate hydrolase (EC 3.4.19.13); gamma-glutamyltransferase (EC 2.3.2.2); leukotriene-C4 hydrolase (EC 3.4.19.14). Genes: Ggt5 (MYIHEB_R11946, A0A7K9JFU3)
  an S-substituted glutathione + H2O = an S-substituted L-cysteinylglycine + L-glutamate [RHEA:59468]
  an N-terminal (5-L-glutamyl)-[peptide] + an alpha-amino acid = 5-L-glutamyl amino acid + an N-terminal L-alpha-aminoacyl-[peptide] [RHEA:23904]
  glutathione + H2O = L-cysteinylglycine + L-glutamate [RHEA:28807]
  leukotriene C4 + H2O = leukotriene D4 + L-glutamate [RHEA:31563]
  S-[(2E,6E,10E)-geranylgeranyl]-L-glutathione + H2O = S-[(2E,6E,10E)-geranylgeranyl]-L-cysteinylglycine + L-glutamate [RHEA:65120]

Pathway: glutathione metabolism (sulfur metabolism) in Myiagra hebetior.
